Minicystis-rosea (paromita98/RECONSTRUCTION-OF-GENOME-SCALE-METABOLIC-MODEL): pyridoxal 5'-phosphate salvage I
Organism: Minicystis rosea
9 reactions and 2 genes.

reaction | equation | compartment | EC | gene rule | PMID
Pyridoxine:NADP+ 4-oxidoreductase | NADP + Pyridoxol <-> H+ + NADPH + Pyridoxal | cytosol | 1.1.1.65 | NZ_CP016211_1_15037956_15038798 | -
ATP:pyridoxal 5'-phosphotransferase | ATP + Pyridoxal -> H+ + ADP + Pyridoxal phosphate | cytosol | 2.7.1.35 | - | -
pyridoxine 5'-phosphate oxidase (anaerboic | NAD + Pyridoxine phosphate <-> H+ + NADH + Pyridoxal phosphate | cytosol | 1.4.3.5 | NZ_CP016211_1_9705630_9706211 | -
Pyridoxamine:oxygen oxidoreductase (deaminating) | H2O + O2 + PM -> H2O2 + NH3 + Pyridoxal | cytosol | 1.4.3.5 | NZ_CP016211_1_9705630_9706211 | -
Pyridoxine:oxygen oxidoreductase (deaminating) | O2 + Pyridoxol -> H2O2 + Pyridoxal | cytosol | 1.4.3.5 | NZ_CP016211_1_9705630_9706211 | -
ATP:pyridoxine 5'-phosphotransferase | ATP + Pyridoxol -> H+ + ADP + Pyridoxine phosphate | cytosol | 2.7.1.35 | - | -
Pyridoxine 5-phosphate:oxygen oxidoreductase (deaminating) | O2 + Pyridoxine phosphate -> H2O2 + Pyridoxal phosphate | cytosol | 1.4.3.5 | NZ_CP016211_1_9705630_9706211 | -
ATP:pyridoxal 5'-phosphotransferase | ATP + PM -> H+ + ADP + Pyridoxamine phosphate | cytosol | 2.7.1.35 | - | -
Pyridoxamine-5'-phosphate:oxygen oxidoreductase (deaminating) | H2O + O2 + Pyridoxamine phosphate -> H2O2 + NH3 + Pyridoxal phosphate | cytosol | 1.4.3.5 | NZ_CP016211_1_9705630_9706211 | -